Secondary metabolism > terpenoids > methylerythritol phosphate (MEP) pathway > 4-diphosphocytidyl-2-C-methyl-D-erythritol synthase
Petunia axillaris, MapMan bin assignment (PLAZA 5.0)

Identifier: 9.1.2.4
Parent bin: Secondary metabolism > terpenoids > methylerythritol phosphate (MEP) pathway

Genes assigned to this bin (1):
- Peaxi162Scf00194g01045
